Organism: Cognatilysobacter lacus. Proteins placed by automatic annotation (unreviewed entries).

Sub-pathway: menaquinol from 1,4-dihydroxy-2-naphthoate
Step 2 of 2: demethylmenaquinone methyltransferase (EC 2.1.1.163); 2-methoxy-6-polyprenyl-1,4-benzoquinol methylase (EC 2.1.1.201). Genes: ubiE (FW784_07890, A0A5D8Z463)
  a 2-demethylmenaquinol + S-adenosyl-L-methionine = a menaquinol + S-adenosyl-L-homocysteine + H(+) [RHEA:42640]
  a 2-methoxy-6-(all-trans-polyprenyl)benzene-1,4-diol + S-adenosyl-L-methionine = a 5-methoxy-2-methyl-3-(all-trans-polyprenyl)benzene-1,4-diol + S-adenosyl-L-homocysteine + H(+) [RHEA:28286]

Pathway: menaquinone biosynthesis (quinol/quinone metabolism) in Cognatilysobacter lacus.
